Organism: Ignavibacterium album JCM 16511, genome GCF_000258405.1 (Other_Bacteria); 11 of 11 orthologous groups of one pathway present.

- PrsA, Phosphoribosylpyrophosphate synthetase (COG0462; EC 2.7.6.1): IALB_RS02890 (WP_014559459.1, 315 aa)
  D-ribose 5-phosphate + ATP = 5-phospho-alpha-D-ribose 1-diphosphate + AMP + H(+)
- HisG, ATP phosphoribosyltransferase (COG0040; EC 2.4.2.17): IALB_RS02190 (WP_014559319.1, 290 aa)
  1-(5-phospho-beta-D-ribosyl)-ATP + diphosphate = 5-phospho-alpha-D-ribose 1-diphosphate + ATP
- HisI2, Phosphoribosyl-ATP pyrophosphohydrolase (COG0140; EC 3.6.1.31): IALB_RS02225 (WP_014559326.1, 200 aa)
  1-(5-phospho-beta-D-ribosyl)-ATP + H2O = 1-(5-phospho-beta-D-ribosyl)-5'-AMP + diphosphate + H(+)
- HisI1, Phosphoribosyl-AMP cyclohydrolase (COG0139; EC 3.5.4.19): IALB_RS02225 (WP_014559326.1, 200 aa)
  1-(5-phospho-beta-D-ribosyl)-5'-AMP + H2O = 1-(5-phospho-beta-D-ribosyl)-5-[(5-phospho-beta-D-ribosylamino)methylideneamino]imidazole-4-carboxamide
- HisA, Phosphoribosylformimino-5-aminoimidazole carboxamide ribonucleotide (ProFAR) isomerase (COG0106; EC 5.3.1.16): IALB_RS02215 (WP_014559324.1, 239 aa), IALB_RS07235 (WP_014560325.1, 254 aa)
  1-(5-phospho-beta-D-ribosyl)-5-[(5-phospho-beta-D-ribosylamino)methylideneamino]imidazole-4-carboxamide = 5-[(5-phospho-1-deoxy-D-ribulos-1-ylimino)methylamino]-1-(5-phospho-beta-D-ribosyl)imidazole-4-carboxamide
- HisF, Imidazole glycerol-phosphate, synthase subunit (COG0107; EC 4.3.2.10): IALB_RS02220 (WP_244405198.1, 249 aa)
  5-[(5-phospho-1-deoxy-D-ribulos-1-ylimino)methylamino]-1-(5-phospho-beta-D-ribosyl)imidazole-4-carboxamide + L-glutamine = D-erythro-1-(imidazol-4-yl)glycerol 3-phosphate + 5-amino-1-(5-phospho-beta-D-ribosyl)imidazole-4-carboxamide + L-glutamate + H(+)
- HisH, Imidazole glycerol-phosphate synthase, glutamine amidotransferase subunit (COG0118; EC 4.3.2.10): IALB_RS01000 (WP_014559077.1, 196 aa), IALB_RS02210 (WP_014559323.1, 194 aa)
  5-[(5-phospho-1-deoxy-D-ribulos-1-ylimino)methylamino]-1-(5-phospho-beta-D-ribosyl)imidazole-4-carboxamide + L-glutamine = D-erythro-1-(imidazol-4-yl)glycerol 3-phosphate + 5-amino-1-(5-phospho-beta-D-ribosyl)imidazole-4-carboxamide + L-glutamate + H(+)
- HisB2, Imidazole glycerol-phosphate dehydratase (COG0131; EC 4.2.1.19): IALB_RS02205 (WP_014559322.1, 198 aa)
  D-erythro-1-(imidazol-4-yl)glycerol 3-phosphate = 3-(imidazol-4-yl)-2-oxopropyl phosphate + H2O
- HisB1/GmhB, Histidinol phosphatase, HAD superfamily (COG0241; EC 3.1.3.15): IALB_RS07190 (WP_014560316.1, 195 aa)
  L-histidinol phosphate + H2O = L-histidinol + phosphate
- HIS2, Histidinol phosphatase, PHP family (COG1387; EC 3.1.3.15): IALB_RS07280 (WP_014560334.1, 552 aa)
  L-histidinol phosphate + H2O = L-histidinol + phosphate
- HisD, Histidinol dehydrogenase (COG0141; EC 1.1.1.23): IALB_RS02195 (WP_014559320.1, 426 aa)
  L-histidinol + 2 NAD(+) + H2O = L-histidine + 2 NADH + 3 H(+)

Pathway or system: Histidine biosynthesis.
